# Acarbose and validamycin biosynthesis - Dechloromonas denitrificans
KEGG pathway dden00525
Organism: Dechloromonas denitrificans (Prokaryotes > Bacteria > Betaproteobacteria > Dechloromonas)
Genes are placed on KEGG's reference pathway by orthology. The organism may not use every step.
Class: Metabolism > Biosynthesis of other secondary metabolites

[Reactions]
  D-Glucose 1-phosphate => dTDP-glucose. dTTP + D-Glucose 1-phosphate <=> Diphosphate + dTDP-glucose (R02328, EC 2.7.7.24). Catalysed by glucose-1-phosphate thymidylyltransferase: rfbA (KI615_14935).
  dTDP-glucose => dTDP-4-oxo-6-deoxy-D-glucose. dTDP-glucose <=> dTDP-4-oxo-6-deoxy-D-glucose + H2O (R06513, EC 4.2.1.46). Catalysed by dTDP-glucose 4,6-dehydratase: rfbB (KI615_14940).
